Cysteine and methionine metabolism - Vibrio ziniensis
KEGG pathway vzi00270
Organism: Vibrio ziniensis (Prokaryotes > Bacteria > other Gammaproteobacteria > Vibrio)
The steps and any description are KEGG's general ones. This genome's genes are matched to them by orthology.
Only part of this genome's gene assignments is listed here.
Class: Metabolism > Amino acid metabolism

Cysteine biosynthesis, serine => cysteine (module M00021, complete in this genome)
Step 1: L-Serine <=> O-Acetyl-L-serine. L-Serine + Acetyl-CoA <=> O-Acetyl-L-serine + CoA (R00586, EC 2.3.1.30). Catalysed by serine O-acetyltransferase: cysE (G5S32_01120).
Step 2: O-Acetyl-L-serine + Hydrogen sulfide => L-Cysteine. O-Acetyl-L-serine + Hydrogen sulfide <=> L-Cysteine + Acetate (R00897, EC 2.5.1.47). Catalysed by cysteine synthase: cysK (G5S32_03980).

Methionine biosynthesis, aspartate => homoserine => methionine (module M00017, partly present)
Step 1: L-Aspartate => 4-Phospho-L-aspartate. ATP + L-Aspartate <=> ADP + 4-Phospho-L-aspartate (R00480, EC 2.7.2.4). Catalysed by bifunctional aspartokinase / homoserine dehydrogenase 1: thrA (G5S32_11795).
Step 2: 4-Phospho-L-aspartate => L-Aspartate 4-semialdehyde. L-Aspartate 4-semialdehyde + Orthophosphate + NADP+ <=> 4-Phospho-L-aspartate + NADPH + H+ (R02291, EC 1.2.1.11). Catalysed by aspartate-semialdehyde dehydrogenase: asd (G5S32_04375), G5S32_10495.
Step 3: L-Aspartate 4-semialdehyde <=> L-Homoserine. L-Homoserine + NAD+ <=> L-Aspartate 4-semialdehyde + NADH + H+ (R01773, EC 1.1.1.3). Catalysed by bifunctional aspartokinase / homoserine dehydrogenase 1: thrA. Alternatively: L-Homoserine + NADP+ <=> L-Aspartate 4-semialdehyde + NADPH + H+ (R01775, EC 1.1.1.3). Catalysed by bifunctional aspartokinase / homoserine dehydrogenase 1: thrA.
Step 4: L-Homoserine <=> O-Succinyl-L-homoserine. Succinyl-CoA + L-Homoserine <=> CoA + O-Succinyl-L-homoserine (R01777, EC 2.3.1.46). Catalysed by homoserine O-succinyltransferase/O-acetyltransferase: metA (G5S32_06130).
Step 5: O-Succinyl-L-homoserine => L-Cystathionine. O-Succinyl-L-homoserine + L-Cysteine <=> L-Cystathionine + Succinate (R03260, EC 2.5.1.48). Catalysed by cystathionine gamma-synthase: G5S32_00940.
Step 6: From the product of step 3: L-Homoserine => O-Phospho-L-homoserine. ATP + L-Homoserine <=> ADP + O-Phospho-L-homoserine (R01771, EC 2.7.1.39). Catalysed by homoserine kinase: thrB (G5S32_11790).
Step 7: O-Phospho-L-homoserine => L-Cystathionine. Reaction R13363.
Step 8: L-Cystathionine => L-Homocysteine. Reaction R01286.
Step 9: L-Homocysteine => L-Methionine. 5-Methyltetrahydrofolate + L-Homocysteine <=> Tetrahydrofolate + L-Methionine (R00946, EC 2.1.1.13). Catalysed by 5-methyltetrahydrofolate--homocysteine methyltransferase: metH (G5S32_13050). Alternatively: 5-Methyltetrahydropteroyltri-L-glutamate + L-Homocysteine <=> Tetrahydropteroyltri-L-glutamate + L-Methionine (R04405, EC 2.1.1.14). Catalysed by 5-methyltetrahydropteroyltriglutamate--homocysteine methyltransferase: metE (G5S32_05640).

Cysteine biosynthesis, methionine => cysteine (module M00609, partly present)
Step 1: L-Methionine => S-Adenosyl-L-methionine. Orthophosphate + Diphosphate + S-Adenosyl-L-methionine <=> ATP + L-Methionine + H2O (R00177, EC 2.5.1.6). Catalysed by S-adenosylmethionine synthetase: metK (G5S32_12615).
Step 2: S-Adenosyl-L-methionine => S-Adenosyl-L-homocysteine. Reaction R10404.
Step 3: S-Adenosyl-L-homocysteine => S-Ribosyl-L-homocysteine. S-Adenosyl-L-homocysteine + H2O <=> S-Ribosyl-L-homocysteine + Adenine (R00194, EC 3.2.2.9). Catalysed by adenosylhomocysteine nucleosidase: mtnN (G5S32_11860).
Step 4: S-Ribosyl-L-homocysteine => L-Homocysteine. S-Ribosyl-L-homocysteine <=> (S)-4,5-Dihydroxypentane-2,3-dione + L-Homocysteine (R01291, EC 4.4.1.21). Catalysed by S-ribosylhomocysteine lyase: luxS (G5S32_12105).
Step 5: L-Homocysteine => L-Cystathionine. Reaction R10305.
Step 6: L-Cystathionine <=> L-Cysteine. Reaction R01001.

Further reactions
5'-Methylthioadenosine => 5-Methylthio-D-ribose. 5'-Methylthioadenosine + H2O <=> Adenine + 5-Methylthio-D-ribose (R01401, EC 3.2.2.9). Catalysed by adenosylhomocysteine nucleosidase: mtnN.
5'-Methylthioadenosine => S-Methyl-5-thio-D-ribose 1-phosphate. 5'-Methylthioadenosine + Orthophosphate <=> Adenine + S-Methyl-5-thio-D-ribose 1-phosphate (R01402, EC 2.4.2.28). Catalysed by purine-nucleoside/S-methyl-5'-thioadenosine phosphorylase / adenosine deaminase: pgeF (G5S32_03045).
S-Adenosyl-L-methionine => S-Adenosyl-L-homocysteine. S-Adenosyl-L-methionine + DNA cytosine <=> S-Adenosyl-L-homocysteine + 5-Methylcytosine in DNA (R04858, EC 2.1.1.37). Catalysed by DNA (cytosine-5)-methyltransferase 1: dcm (G5S32_03475).
L-Homoserine => O-Acetyl-L-homoserine. Acetyl-CoA + L-Homoserine <=> CoA + O-Acetyl-L-homoserine (R01776, EC 2.3.1.31). Catalysed by homoserine O-succinyltransferase/O-acetyltransferase: metA.
O-Acetyl-L-homoserine => L-Homocysteine. O-Acetyl-L-homoserine + Thiosulfate + Thioredoxin + H+ <=> L-Homocysteine + Sulfite + Thioredoxin disulfide + Acetate (R02026). Catalysed by cystathionine gamma-synthase: G5S32_00940.
O-Acetyl-L-homoserine => L-Cystathionine. O-Acetyl-L-homoserine + L-Cysteine <=> L-Cystathionine + Acetate (R03217, EC 2.5.1.48). Catalysed by cystathionine gamma-synthase: G5S32_00940.
O-Succinyl-L-homoserine => 2-Oxobutanoate. O-Succinyl-L-homoserine + H2O <=> 2-Oxobutanoate + Succinate + Ammonia (R00999, EC 2.5.1.48). Catalysed by cystathionine gamma-synthase: G5S32_00940.
O-Succinyl-L-homoserine => L-Homocysteine. O-Succinyl-L-homoserine + Hydrogen sulfide <=> L-Homocysteine + Succinate (R01288, EC 2.5.1.48). Catalysed by cystathionine gamma-synthase: G5S32_00940.
Mercaptopyruvate => 3-Mercaptolactate. 3-Mercaptolactate + NAD+ <=> Mercaptopyruvate + NADH + H+ (R03104, EC 1.1.1.27). Catalysed by L-lactate dehydrogenase: G5S32_07425.
L-Serine => Dehydroalanine. L-Serine <=> Dehydroalanine + H2O (R00590, EC 4.3.1.17). Catalysed by L-serine dehydratase: G5S32_08050.
O-Phospho-L-serine <=> 3-Phosphonooxypyruvate. O-Phospho-L-serine + 2-Oxoglutarate <=> 3-Phosphonooxypyruvate + L-Glutamate (R04173, EC 2.6.1.52). Catalysed by phosphoserine aminotransferase: serC (G5S32_05120).
3-Phosphonooxypyruvate <=> 3-Phospho-D-glycerate. 3-Phospho-D-glycerate + NAD+ <=> 3-Phosphonooxypyruvate + NADH + H+ (R01513, EC 1.1.1.95). Catalysed by D-3-phosphoglycerate dehydrogenase / 2-oxoglutarate reductase: serA (G5S32_02100), G5S32_15410, G5S32_15635.
O-Phospho-L-serine => L-Cysteine. O-Phospho-L-serine + Hydrogen sulfide <=> L-Cysteine + Orthophosphate (R07274, EC 2.5.1.47). Catalysed by cysteine synthase: cysK.
O-Acetyl-L-serine => S-Sulfo-L-cysteine. O-Acetyl-L-serine + Thiosulfate <=> S-Sulfo-L-cysteine + Acetate (R03132, EC 2.5.1.144). Catalysed by S-sulfo-L-cysteine synthase (O-acetyl-L-serine-dependent): cysM (G5S32_12235).
(2R)-3-Sulfolactate <=> 3-Sulfopyruvate. (2R)-3-Sulfolactate + NAD+ <=> 3-Sulfopyruvate + NADH + H+ (R07136, EC 1.1.1.37). Catalysed by malate dehydrogenase: mdh (G5S32_12855).

Modules complete in this genome
Cysteine biosynthesis, serine => cysteine (M00021)
